XMP biosynthesis via de novo pathway in Flavobacterium enshiense DK69

Class: Purine metabolism. Proteins placed by automatic annotation (unreviewed entries).

Sub-pathway: XMP from IMP
Step 1 of 1: IMP dehydrogenase (EC 1.1.1.205). Genes: guaB (Q767_15045, V6SFP5)
  IMP + NAD(+) + H2O = XMP + NADH + H(+) [RHEA:11708]
